L-methionine biosynthesis via salvage pathway in Deinococcus phoenicis

Class: Amino-acid biosynthesis. Proteins placed by automatic annotation (unreviewed entries).

Other members. Genes: DEIPH_ctg031orf0107 (A0A016QPG8)
